Riboflavin metabolism - Candidatus Vallotiella adelgis
KEGG pathway vcv00740
Organism: Candidatus Vallotiella adelgis (Prokaryotes > Bacteria > Betaproteobacteria > Vallotiella)
Projected from a reference pathway through KEGG orthologs, so not all of it need apply to this organism.
Class: Metabolism > Metabolism of cofactors and vitamins

Riboflavin biosynthesis, plants and bacteria, GTP => riboflavin/FMN/FAD (module M00125, partly present)
Step 1: GTP => 2,5-Diamino-6-(5-phospho-D-ribosylamino)pyrimidin-4(3H)-one. GTP + 4 H2O <=> Formate + 2,5-Diamino-6-(5-phospho-D-ribosylamino)pyrimidin-4(3H)-one + 2 Orthophosphate (R00425, EC 3.5.4.25). Catalysed by 3,4-dihydroxy 2-butanone 4-phosphate synthase / GTP cyclohydrolase II: ribBA (GJV44_00705).
Step 2: 2,5-Diamino-6-(5-phospho-D-ribosylamino)pyrimidin-4(3H)-one => 5-Amino-6-(5'-phosphoribosylamino)uracil. 2,5-Diamino-6-(5-phospho-D-ribosylamino)pyrimidin-4(3H)-one + H2O <=> 5-Amino-6-(5'-phosphoribosylamino)uracil + Ammonia (R03459, EC 3.5.4.26). Catalysed by diaminohydroxyphosphoribosylaminopyrimidine deaminase / 5-amino-6-(5-phosphoribosylamino)uracil reductase: ribD (GJV44_00703).
Step 3: 5-Amino-6-(5'-phosphoribosylamino)uracil => 5-Amino-6-(5'-phospho-D-ribitylamino)uracil. 5-Amino-6-(5'-phospho-D-ribitylamino)uracil + NADP+ <=> 5-Amino-6-(5'-phosphoribosylamino)uracil + NADPH + H+ (R03458, EC 1.1.1.193). Catalysed by diaminohydroxyphosphoribosylaminopyrimidine deaminase / 5-amino-6-(5-phosphoribosylamino)uracil reductase: ribD.
Step 4: 5-Amino-6-(5'-phospho-D-ribitylamino)uracil => 5-Amino-6-(1-D-ribitylamino)uracil. Reaction R07280. No gene is listed for this step.
Step 5: New starting compound: D-Ribulose 5-phosphate => L-3,4-Dihydroxybutan-2-one 4-phosphate. D-Ribulose 5-phosphate <=> L-3,4-Dihydroxybutan-2-one 4-phosphate + Formate (R07281, EC 4.1.99.12). Catalysed by 3,4-dihydroxy 2-butanone 4-phosphate synthase / GTP cyclohydrolase II: ribBA.
Step 6: 5-Amino-6-(1-D-ribitylamino)uracil + L-3,4-Dihydroxybutan-2-one 4-phosphate => 6,7-Dimethyl-8-(D-ribityl)lumazine. 5-Amino-6-(1-D-ribitylamino)uracil + L-3,4-Dihydroxybutan-2-one 4-phosphate <=> 6,7-Dimethyl-8-(D-ribityl)lumazine + 2 H2O + Orthophosphate (R04457, EC 2.5.1.78). Catalysed by 6,7-dimethyl-8-ribityllumazine synthase: ribH (GJV44_00706).
Step 7: 6,7-Dimethyl-8-(D-ribityl)lumazine => Riboflavin. 2 6,7-Dimethyl-8-(D-ribityl)lumazine <=> Riboflavin + 5-Amino-6-(1-D-ribitylamino)uracil (R00066, EC 2.5.1.9). Catalysed by riboflavin synthase: ribE (GJV44_00704).
Step 8: Riboflavin => FMN. ATP + Riboflavin <=> ADP + FMN (R00549, EC 2.7.1.26). Catalysed by riboflavin kinase / FMN adenylyltransferase: ribF (GJV44_00377).
Step 9: FMN => FAD. ATP + FMN <=> Diphosphate + FAD (R00161, EC 2.7.7.2). Catalysed by riboflavin kinase / FMN adenylyltransferase: ribF.
